# ONIVA01G44590 targets (part 2 of 7)

Organism: Oryza nivara
Source: PlantRegMap
Method: promoter scan with the factor's binding motif, no further support

Genes with the motif in their promoter, continued:
ONIVA03G18710, ONIVA08G10500, ONIVA02G01190, ONIVA04G21160, ONIVA02G40820, ONIVA05G24480, ONIVA06G25920, ONIVA10G16940, ONIVA03G08370, ONIVA06G09710, ONIVA05G11800, ONIVA03G09630, ONIVA05G06420, ONIVA04G08590, EPlONIG00000000329, ONIVA11G23340, ONIVA01G37400, ONIVA01G07300, ONIVA05G04150, ONIVA05G14780, ONIVA03G33540, ONIVA02G09990, ONIVA02G11900, ONIVA06G28940, ONIVA10G00820,
ONIVA08G07970, ONIVA11G21920, ONIVA09G18300, ONIVA01G03910, ONIVA09G16790, ONIVA02G13610, ONIVA12G18560, ONIVA08G24040, ONIVA03G27150, ONIVA10G05390, ONIVA01G14420, ONIVA12G16010, ONIVA10G11860, ONIVA09G01250, ONIVA09G11220, ONIVA03G25320, ONIVA03G14600, ONIVA01G28750, ONIVA04G27510, ONIVA01G17760, ONIVA02G06290, ONIVA02G35920, ONIVA05G21730, ONIVA02G18600, ONIVA12G13060,
ONIVA07G20470, ONIVA02G29670, ONIVA01G18640, ONIVA03G42900, ONIVA11G03660, ONIVA03G35820, ONIVA05G06540, ONIVA03G29610, ONIVA12G18000, EPlONIG00000001005, ONIVA05G15230, ONIVA09G17600, ONIVA04G29780, ONIVA02G28850, ONIVA03G18550, ONIVA09G04560, ONIVA06G04830, ONIVA05G28500, ONIVA02G41280, ONIVA09G17210, ONIVA05G28370, ONIVA03G06440, ONIVA01G46870, ONIVA01G50320, EPlONIG00000000912,
ONIVA11G14680, ONIVA06G15480, ONIVA04G23960, ONIVA05G27910, ONIVA01G17910, ONIVA11G02570, ONIVA11G04440, ONIVA04G13720, ONIVA03G33070, ONIVA08G14540, ONIVA11G01270, ONIVA11G03820, ONIVA07G26180, ONIVA06G06830, ONIVA08G20670, ONIVA01G52130, ONIVA02G00590, ONIVA01G06480, ONIVA03G20580, ONIVA05G09240, ONIVA08G07250, ONIVA04G04460, ONIVA02G09130, ONIVA10G20030, ONIVA06G31450,
ONIVA05G30140, ONIVA01G11800, ONIVA03G31680, ONIVA06G30500, ONIVA10G18030, ONIVA03G28840, ONIVA11G15670, ONIVA11G22760, ONIVA10G07700, ONIVA11G13630, ONIVA01G20630, ONIVA12G04030, ONIVA08G23550, ONIVA02G02410, ONIVA03G11790, ONIVA10G10580, ONIVA06G24490, ONIVA03G30020, ONIVA05G06890, ONIVA02G38410, ONIVA10G19720, ONIVA01G02160, ONIVA08G19460, ONIVA07G07090, ONIVA01G39130,
ONIVA01G02730, ONIVA11G11430, ONIVA03G42580, ONIVA09G17220, ONIVA11G22650, ONIVA01G23590, ONIVA06G11000, ONIVA07G21730, ONIVA02G14360, ONIVA02G25060, ONIVA07G10740, ONIVA03G04740, ONIVA03G34880, ONIVA02G38940, ONIVA02G08040, ONIVA12G01200, ONIVA12G17850, ONIVA07G23480, ONIVA10G20740, ONIVA11G19280, ONIVA08G03260, ONIVA01G14920, ONIVA01G32420, ONIVA12G06370, ONIVA10G15620,
ONIVA01G16630, ONIVA11G04750, ONIVA04G21890, ONIVA10G11670, ONIVA01G05520, ONIVA10G05580, ONIVA07G01690, ONIVA06G05420, ONIVA03G21610, ONIVA03G43200, ONIVA05G07430, ONIVA06G14550, ONIVA11G03830, ONIVA01G05420, ONIVA02G31380, ONIVA12G05610, ONIVA07G16470, ONIVA01G36340, ONIVA11G00160, ONIVA10G05570, ONIVA11G21010, ONIVA12G08580, ONIVA06G24540, ONIVA07G03950, ONIVA11G08640,
ONIVA08G12260, ONIVA09G17070, ONIVA05G05090, ONIVA03G18340, ONIVA03G21130, ONIVA12G12770, ONIVA01G47240, ONIVA08G22780, ONIVA12G07450, ONIVA02G37990, ONIVA05G22450, ONIVA11G04660, ONIVA11G17540, ONIVA09G12040, ONIVA01G33960, ONIVA05G15070, ONIVA06G01920, ONIVA03G23820, ONIVA09G20190, ONIVA07G23070, ONIVA09G07160, ONIVA11G21280, ONIVA05G04510, ONIVA07G12820, EPlONIG00000001733,
ONIVA01G45660, ONIVA05G03470, ONIVA06G03460, ONIVA12G07890, ONIVA06G17160, ONIVA01G20190, ONIVA06G16690, ONIVA04G16450, ONIVA02G33600, ONIVA02G20390, ONIVA06G02560, ONIVA11G01680, ONIVA01G40520, ONIVA05G18920, ONIVA03G27000, ONIVA03G07340, ONIVA06G04140, ONIVA08G24580, ONIVA07G18330, ONIVA08G08170, ONIVA07G21210, ONIVA02G19550, ONIVA08G16470, ONIVA02G19420, ONIVA10G00600,
ONIVA09G03110, ONIVA06G24330, ONIVA02G29990, ONIVA05G16510, ONIVA01G23090, ONIVA01G37040, ONIVA07G09400, ONIVA08G05070, ONIVA09G02170, ONIVA04G06720, ONIVA06G16720, ONIVA03G28060, ONIVA08G13460, ONIVA04G13420, ONIVA12G13780, ONIVA09G19340, ONIVA12G14070, ONIVA03G27220, ONIVA09G10880, ONIVA03G26250, ONIVA11G06360, ONIVA05G25980, ONIVA03G43260, ONIVA03G43250, ONIVA04G08440,
ONIVA05G12610, ONIVA10G15860, ONIVA09G04280, ONIVA07G08610, ONIVA03G10390, ONIVA09G08420, ONIVA06G14730, ONIVA03G18830, ONIVA05G13570, ONIVA09G10410, ONIVA12G10140, ONIVA04G29950, ONIVA03G10010, ONIVA03G25570, ONIVA03G01860, ONIVA09G03990, ONIVA05G29790, ONIVA03G40970, ONIVA01G08160, ONIVA02G23020, ONIVA06G03140, ONIVA02G27820, ONIVA02G15920, ONIVA01G49860, ONIVA01G46240,
ONIVA07G17580, ONIVA10G10530, ONIVA07G19930, ONIVA08G14250, ONIVA07G08520, ONIVA08G25030, ONIVA11G17470, ONIVA01G51420, ONIVA09G05370, ONIVA01G18090, ONIVA12G15460, ONIVA12G00290, ONIVA02G01100, ONIVA03G04980, ONIVA01G45130, ONIVA05G00720, ONIVA04G18580, ONIVA06G05840, ONIVA02G27510, ONIVA03G18110, ONIVA08G06540, ONIVA09G17200, ONIVA10G01680, ONIVA01G42770, ONIVA10G19270,
ONIVA01G30290, ONIVA09G07190, ONIVA03G12270, ONIVA06G25500, ONIVA02G23030, ONIVA08G16550, ONIVA01G47250, ONIVA09G04350, ONIVA01G43580, ONIVA08G11020, ONIVA01G51290, ONIVA01G35160, ONIVA01G15110, ONIVA01G00230, ONIVA05G02060, ONIVA07G11880, ONIVA02G07210, ONIVA04G25950, ONIVA11G09800, ONIVA06G30190, ONIVA07G26150, ONIVA02G05120, ONIVA06G12450, ONIVA05G10400, ONIVA01G45180,
ONIVA07G01500, ONIVA07G07420, ONIVA08G17330, ONIVA01G43170, ONIVA12G08510, ONIVA03G12680, ONIVA07G16420, ONIVA09G19300, ONIVA01G37210, ONIVA01G03190, ONIVA08G14030, ONIVA04G17150, ONIVA01G36000, ONIVA09G11560, ONIVA07G00540, ONIVA03G30900, ONIVA04G09440, ONIVA02G35010, ONIVA02G15150, ONIVA04G05500, ONIVA08G18520, ONIVA07G22770, ONIVA11G20810, ONIVA12G06520, ONIVA03G31330,
ONIVA01G41700, ONIVA05G07220, ONIVA03G34770, ONIVA02G16410, ONIVA05G02530, ONIVA01G49200, ONIVA02G39390, ONIVA03G25870, ONIVA01G00830, ONIVA06G14500, ONIVA08G10290, ONIVA12G08230, EPlONIG00000001720, ONIVA06G18500, ONIVA04G10630, ONIVA12G04780, ONIVA08G02600, ONIVA10G20360, ONIVA06G15260, ONIVA01G20830, ONIVA10G17630, ONIVA06G24310, ONIVA09G18230, ONIVA09G15500, ONIVA09G00940,
ONIVA09G20400, ONIVA12G17900, ONIVA09G15030, ONIVA06G09240, ONIVA05G03890, ONIVA05G04760, ONIVA04G28010, ONIVA09G20030, ONIVA07G01360, ONIVA04G09820, ONIVA01G22120, ONIVA05G28750, ONIVA02G14770, ONIVA01G11690, ONIVA10G19860, ONIVA05G01250, ONIVA07G19550, ONIVA03G31860, ONIVA06G24740, ONIVA10G02830, ONIVA03G37520, ONIVA11G13680, ONIVA10G14310, ONIVA05G09200, ONIVA04G00250,
ONIVA01G11570, ONIVA07G17980, ONIVA01G36200, ONIVA05G05160, ONIVA02G13230, ONIVA03G11090, ONIVA04G04430, ONIVA01G37130, ONIVA11G05640, ONIVA02G01020, ONIVA01G39760, ONIVA11G21440, ONIVA04G05810, ONIVA01G37720, ONIVA01G37770, ONIVA11G01370, ONIVA12G10780, ONIVA02G01150, ONIVA07G00580, ONIVA06G20640, ONIVA02G25170, ONIVA02G16930, ONIVA10G07480, ONIVA06G17950, ONIVA01G12060,
ONIVA07G21400, ONIVA05G13160, ONIVA09G04540, ONIVA11G00910, ONIVA06G10960, ONIVA08G15170, ONIVA09G05930, ONIVA05G22320, ONIVA05G21230, ONIVA01G19000, ONIVA04G02760, ONIVA03G01780, ONIVA05G28910, ONIVA11G06660, ONIVA09G17380, ONIVA03G25330, ONIVA04G17710, ONIVA01G51180, ONIVA04G13080, ONIVA12G12260, ONIVA01G49470, ONIVA03G15330, ONIVA12G18850, ONIVA07G18190, ONIVA07G16170,
ONIVA05G27240, ONIVA01G46530, ONIVA03G18120, ONIVA02G39950, ONIVA01G27150, ONIVA12G02890, ONIVA04G10220, ONIVA05G25480, ONIVA05G08410, EPlONIG00000000868, ONIVA12G03190, ONIVA04G07160, ONIVA02G04560, EPlONIG00000001405, ONIVA02G35570, ONIVA09G15130, ONIVA12G01250, ONIVA02G11630, ONIVA01G12500, ONIVA11G13470, ONIVA06G09090, ONIVA08G05240, ONIVA02G22860, ONIVA03G27030, ONIVA01G19500,
ONIVA02G40370, ONIVA01G15630, ONIVA08G12180, ONIVA07G25690, ONIVA08G04390, ONIVA09G04830, ONIVA05G10350, ONIVA07G20550, ONIVA06G25150, ONIVA03G25920, ONIVA11G02330, ONIVA10G19130, ONIVA06G09700, ONIVA05G04870, ONIVA07G21580, ONIVA08G01390, ONIVA04G15300, ONIVA02G24480, ONIVA03G07050, ONIVA10G07270, ONIVA12G10750, ONIVA03G17140, ONIVA02G25690, ONIVA01G01050, ONIVA09G00540,
ONIVA07G24080, ONIVA12G03650, ONIVA01G21670, ONIVA02G26110, ONIVA11G12990, ONIVA01G42930, EPlONIG00000001459, ONIVA03G04040, ONIVA03G32100, ONIVA08G20460, ONIVA08G02000, ONIVA02G07390, ONIVA04G16670, ONIVA08G20270, ONIVA03G19710, ONIVA01G08350, ONIVA05G03370, ONIVA03G00830, ONIVA05G22160, ONIVA04G12310, ONIVA06G21580, ONIVA02G23850, ONIVA06G31350, ONIVA04G11030, ONIVA05G11320,
ONIVA01G19180, ONIVA03G07550, ONIVA05G03410, ONIVA04G28770, ONIVA09G17570, ONIVA09G08000, ONIVA02G38840, ONIVA01G10560, ONIVA04G17160, ONIVA02G11930, ONIVA06G24200, ONIVA04G14390, ONIVA06G08690, ONIVA08G24600, ONIVA08G12960, ONIVA02G19400, ONIVA01G24820, ONIVA10G19370, ONIVA04G20990, ONIVA04G09480, ONIVA02G17060, ONIVA01G03030, ONIVA02G08190, ONIVA06G29500, ONIVA03G06970,
ONIVA10G05400, ONIVA11G03560, ONIVA08G22700, ONIVA08G16720, ONIVA07G08110, ONIVA10G15830, ONIVA01G36370, ONIVA02G02880, ONIVA05G04930, ONIVA03G35070, ONIVA05G08980, ONIVA07G18970, ONIVA02G29610, ONIVA06G19280, ONIVA03G01150, ONIVA05G14360, ONIVA07G00760, ONIVA11G19870, ONIVA03G05770, ONIVA01G52160, ONIVA06G11190, ONIVA10G12090, ONIVA03G33140, ONIVA01G27360, ONIVA10G01300,
ONIVA05G03110, ONIVA06G27190, ONIVA03G01930, ONIVA12G12790, ONIVA12G17930, ONIVA05G20880, ONIVA06G13370, ONIVA03G07100, ONIVA03G03000, ONIVA01G30030, ONIVA06G03070, ONIVA05G28890, ONIVA03G19920, ONIVA04G28040, ONIVA10G17230, ONIVA04G14580, ONIVA11G16140, ONIVA11G08170, ONIVA03G05430, ONIVA01G03040, ONIVA10G17550, ONIVA07G06320, ONIVA04G17200, ONIVA01G41590, ONIVA03G02370,
ONIVA03G09350, ONIVA08G12800, ONIVA06G14540, ONIVA10G04280, ONIVA02G05660, ONIVA07G18750, ONIVA08G01050, ONIVA08G18970, ONIVA02G35980, ONIVA06G25680, ONIVA10G17560, ONIVA07G03650, ONIVA08G22230, ONIVA01G24860, ONIVA11G07510, ONIVA03G03730, ONIVA02G38730, ONIVA11G01500, ONIVA05G24730, ONIVA05G21310, ONIVA03G22910, ONIVA06G26970, ONIVA08G02080, ONIVA10G10360, ONIVA03G28340,
ONIVA01G32750, ONIVA08G14110, ONIVA02G36170, ONIVA09G18080, ONIVA05G01240, ONIVA04G28940, ONIVA10G20690, ONIVA05G29040, ONIVA02G35590, ONIVA03G27830, ONIVA07G05250, ONIVA08G01000, ONIVA06G28300, ONIVA03G42930, ONIVA03G36520, ONIVA02G25310, ONIVA04G03820, ONIVA03G08640, ONIVA03G24450, ONIVA07G23970, ONIVA03G15480, ONIVA04G12680, ONIVA03G19860, ONIVA02G39420, ONIVA12G04050,
ONIVA08G06870, ONIVA11G18760, ONIVA07G02990, ONIVA04G04060, ONIVA11G01530, ONIVA03G41050, ONIVA08G23370, ONIVA10G17320, ONIVA06G05150, ONIVA03G31710, ONIVA11G17960, ONIVA01G43980, ONIVA04G16550, ONIVA01G16510, ONIVA06G25850, ONIVA01G13290, ONIVA07G23840, ONIVA08G19830, ONIVA12G13990, ONIVA01G07270, ONIVA01G44560, ONIVA04G11430, ONIVA03G37670, EPlONIG00000001560, ONIVA01G26740,
ONIVA01G10460, ONIVA10G11600, ONIVA06G20650, ONIVA05G07520, ONIVA04G25980, ONIVA10G07310, ONIVA04G10650, ONIVA08G03140, ONIVA12G07980, ONIVA01G22850, ONIVA04G18350, ONIVA02G25070, ONIVA08G04030, ONIVA01G26820, ONIVA03G22440, ONIVA01G35570, ONIVA04G28640, ONIVA08G17190, ONIVA07G27110, ONIVA01G51630, ONIVA11G23130, ONIVA02G12670, ONIVA07G19860, ONIVA01G11460, ONIVA08G09690,
ONIVA06G15310, ONIVA08G09120, ONIVA11G18080, ONIVA04G11950, ONIVA02G19570, ONIVA11G03570, ONIVA11G00830, ONIVA10G12110, ONIVA01G22810, ONIVA06G26680, ONIVA03G22090, ONIVA06G00010, ONIVA02G22220, ONIVA04G14830, ONIVA10G21500, ONIVA12G03050, ONIVA02G01980, ONIVA08G12130, ONIVA10G20000, ONIVA11G10910, ONIVA11G03980, ONIVA04G03280, ONIVA03G02100, ONIVA11G14600, ONIVA04G29960,
ONIVA02G06190, ONIVA06G21310, ONIVA04G05780, ONIVA11G01380, ONIVA03G32740, ONIVA03G26610, ONIVA02G34960, ONIVA06G22790, ONIVA02G26780, ONIVA01G17750, ONIVA10G21280, ONIVA02G31020, ONIVA05G07850, ONIVA12G10070, ONIVA02G00610, ONIVA07G22790, ONIVA02G25650, ONIVA05G17160, ONIVA01G25230, ONIVA03G38440, ONIVA03G17970, ONIVA03G41740, ONIVA06G09310, ONIVA06G04320, ONIVA01G02050,
ONIVA06G07140, ONIVA06G28860, ONIVA10G16860, ONIVA10G12000, ONIVA03G15050, ONIVA07G01490, ONIVA11G03060, ONIVA03G11490, ONIVA05G28240, ONIVA08G03500, ONIVA08G16070, ONIVA02G32220, ONIVA02G32650, ONIVA04G20520, ONIVA11G18270, ONIVA01G41430, ONIVA02G38400, ONIVA08G21330, ONIVA12G18230, ONIVA03G16150, ONIVA04G24830, ONIVA04G10440, EPlONIG00000000807, ONIVA08G25460, ONIVA03G08750,
ONIVA04G09540, ONIVA11G03710, ONIVA03G18140, ONIVA08G15140, ONIVA05G09710, ONIVA09G17770, ONIVA02G31910, ONIVA01G15380, ONIVA06G22290, ONIVA05G29760, ONIVA03G12950, ONIVA10G11080, ONIVA05G19630, ONIVA01G16800, ONIVA10G07830, ONIVA07G10250, ONIVA06G04330, ONIVA10G01580, ONIVA09G20430, ONIVA09G11640, ONIVA03G11510, ONIVA03G08060, ONIVA01G09900, ONIVA03G39950, ONIVA07G08220,
ONIVA06G23170, ONIVA04G09850, ONIVA03G15420, ONIVA12G08710, ONIVA01G09110, ONIVA08G13080, ONIVA05G14300, ONIVA07G07150, ONIVA01G13600, ONIVA04G27910, ONIVA02G41090, EPlONIG00000000437, ONIVA09G07970, ONIVA04G02780, ONIVA09G17460, ONIVA08G16880, ONIVA01G14250, ONIVA02G28680, ONIVA01G35560, ONIVA08G24340, ONIVA06G05630, ONIVA07G03770, ONIVA04G05560, ONIVA07G03250, ONIVA07G22080,
ONIVA02G24020, EPlONIG00000001846, ONIVA09G06500, ONIVA10G10490, ONIVA03G00180, ONIVA11G16880, ONIVA07G18640, ONIVA08G11950, ONIVA12G12430, ONIVA07G00390, ONIVA08G23130, ONIVA08G20090, ONIVA11G13210, ONIVA01G21200, ONIVA05G09070, ONIVA02G29170, ONIVA11G12220, ONIVA03G05230, ONIVA02G40390, ONIVA02G32260, ONIVA12G04080, ONIVA05G06130, ONIVA07G16320, ONIVA06G26430, ONIVA04G19840,
ONIVA01G45390, ONIVA05G13930, ONIVA12G18980, ONIVA07G04680, ONIVA04G14100, ONIVA09G07670, ONIVA06G29540, ONIVA03G33990, ONIVA09G18440, ONIVA03G17450, ONIVA10G07760, ONIVA01G20660, ONIVA06G07970, ONIVA07G00660, ONIVA10G11520, ONIVA10G14440, ONIVA02G28170, ONIVA01G40120, ONIVA05G03980, ONIVA07G24670, ONIVA08G04010, ONIVA01G33520, ONIVA12G00510, ONIVA07G21130, ONIVA01G25760,
ONIVA03G43520, ONIVA01G08340, ONIVA09G12380, ONIVA01G35060, ONIVA03G07580, ONIVA06G26370, ONIVA09G14640, ONIVA01G20380, ONIVA05G21500, ONIVA04G08620, ONIVA10G20290, ONIVA08G12660, ONIVA10G19320, ONIVA01G22260, ONIVA12G09500, ONIVA03G33470, ONIVA06G04310, ONIVA01G17980, ONIVA09G06700, ONIVA04G20540, ONIVA01G11500, ONIVA04G15760, ONIVA10G04460, ONIVA12G11110, ONIVA05G25590,
ONIVA11G19130, ONIVA08G01380, ONIVA09G16720, ONIVA08G09210, ONIVA01G13560, ONIVA02G21960, ONIVA06G07370, ONIVA08G24820, ONIVA06G14630, ONIVA04G16660, ONIVA01G00730, ONIVA03G11560, ONIVA06G15000, ONIVA07G06230, ONIVA12G06970, ONIVA08G09850, ONIVA03G33180, ONIVA01G12200, ONIVA11G15120, ONIVA01G01620, ONIVA02G04850, ONIVA10G05860, ONIVA07G19590, ONIVA04G29020, ONIVA08G07900,
ONIVA12G09340, ONIVA05G26050, ONIVA05G18890, ONIVA01G50670, ONIVA06G02740, ONIVA12G15730, ONIVA10G21490, ONIVA02G18340, ONIVA01G27230, ONIVA03G06730, ONIVA03G02110, ONIVA03G32210, ONIVA03G07120, ONIVA03G05850, ONIVA01G10690, ONIVA03G20200, ONIVA02G09480, ONIVA07G05380, ONIVA10G17410, ONIVA12G14450, ONIVA03G09930, ONIVA01G30180, ONIVA07G11540, ONIVA03G32330, ONIVA03G01840,
ONIVA06G02890, ONIVA02G36290, ONIVA10G17920, ONIVA01G45630, ONIVA01G07060, ONIVA02G26140, ONIVA04G09200, ONIVA07G05310, ONIVA07G23810, ONIVA02G05530, ONIVA05G29850, ONIVA05G03630, ONIVA11G06650, ONIVA12G16910, ONIVA01G34550, ONIVA01G13490, ONIVA02G19300, ONIVA08G23650, ONIVA06G21500, ONIVA11G22980, ONIVA05G22510, ONIVA02G39830, ONIVA04G09310, ONIVA01G44180, ONIVA10G20770,
ONIVA10G17730, ONIVA02G04460, ONIVA02G25840, ONIVA02G17670, ONIVA12G11350, ONIVA01G33670, ONIVA08G12790, ONIVA07G06460, ONIVA04G03030, ONIVA02G27730, ONIVA09G19710, ONIVA02G08310, ONIVA02G29070, ONIVA06G20780, ONIVA11G05020, ONIVA11G11800, ONIVA01G22210, ONIVA12G17940, ONIVA07G23190, ONIVA10G01600, ONIVA09G00860, ONIVA08G26250, ONIVA06G06500, ONIVA03G24380, ONIVA09G07790,
ONIVA05G04740, ONIVA07G09510, ONIVA04G06140, ONIVA08G19740, ONIVA03G12890, ONIVA10G20960, ONIVA04G28130, ONIVA03G08330, ONIVA10G12410, ONIVA07G06860, ONIVA03G30720, ONIVA10G19090, ONIVA02G11970, ONIVA02G07960, ONIVA06G16040, ONIVA03G23950, ONIVA10G19040, ONIVA12G08300, ONIVA12G08050, ONIVA06G13330, ONIVA01G47080, ONIVA03G09540, ONIVA02G02420, ONIVA06G10390, ONIVA01G25530,
ONIVA07G07070, ONIVA09G03930, ONIVA05G01790, ONIVA06G25790, ONIVA03G21520, ONIVA02G24230, ONIVA12G13300, ONIVA10G13770, ONIVA03G40080, ONIVA09G04610, ONIVA05G13740, ONIVA12G11050, ONIVA01G10850, ONIVA04G06790, ONIVA03G44070, ONIVA10G06590, ONIVA01G08750, ONIVA11G21410, ONIVA10G01850, ONIVA11G00350, ONIVA11G19650, ONIVA10G11610, ONIVA04G12920, ONIVA02G08610, ONIVA10G09630,
ONIVA04G14460, ONIVA02G21100, ONIVA04G10110, ONIVA02G38590, ONIVA03G20800, ONIVA04G19780, ONIVA07G14640, ONIVA08G20470, ONIVA02G22900, ONIVA09G05880, ONIVA07G04060, ONIVA02G24070, ONIVA02G05240, ONIVA02G25390, ONIVA08G14210, ONIVA08G17340, ONIVA08G08560, ONIVA05G17690, ONIVA07G08690, ONIVA09G17700, ONIVA02G06810, EPlONIG00000001529, ONIVA01G06040, ONIVA04G12490, ONIVA06G22600,
ONIVA01G23600, ONIVA02G05900, ONIVA03G28010, ONIVA12G00260, ONIVA01G07180, ONIVA02G41170, ONIVA05G00610, ONIVA12G00940, ONIVA07G04920, ONIVA08G19380, ONIVA07G11940, ONIVA07G20240, ONIVA02G14120, ONIVA06G15710, ONIVA05G01000, ONIVA11G00820, ONIVA11G11080, ONIVA09G08930, ONIVA02G07530, ONIVA07G09360, ONIVA05G25840, ONIVA11G23360, ONIVA09G04710, ONIVA07G17920, ONIVA06G27670,
ONIVA08G04560, ONIVA02G08600, ONIVA04G14640, ONIVA04G29160, ONIVA05G26810, ONIVA11G19020, ONIVA03G33650, ONIVA01G07550, ONIVA03G28480, ONIVA04G11530, ONIVA06G20510, ONIVA03G19780, ONIVA11G15430, ONIVA05G08080, ONIVA08G04470, ONIVA04G21480, ONIVA08G00590, ONIVA12G15940, ONIVA10G01160, ONIVA05G25250, ONIVA01G36210, ONIVA06G20960, ONIVA01G06380, ONIVA09G07950, ONIVA01G26340,
ONIVA12G03090, ONIVA07G25770, ONIVA03G35580, ONIVA02G12840, ONIVA09G18140, ONIVA02G30670, ONIVA01G16540, ONIVA02G08300, ONIVA02G00310, ONIVA11G18810, ONIVA10G15250, ONIVA02G37750, ONIVA09G01350, ONIVA02G05870, ONIVA06G21790, ONIVA08G10010, ONIVA04G16930, ONIVA12G13690, ONIVA01G42290, ONIVA01G43680, ONIVA02G38770, ONIVA10G00640, ONIVA01G28720, ONIVA06G14920, ONIVA06G20420,
ONIVA09G19110, ONIVA06G14930, ONIVA08G05810, ONIVA06G29230, ONIVA07G10320, ONIVA09G19540, ONIVA09G15420, ONIVA09G18350, ONIVA05G17500, ONIVA12G11260, ONIVA09G03240, ONIVA06G08010, ONIVA03G42750, ONIVA10G21630, ONIVA06G13010, ONIVA02G31300, ONIVA03G33000, ONIVA11G21120, ONIVA05G07910, ONIVA03G02320, ONIVA06G18160, ONIVA03G17220, ONIVA01G40360, ONIVA09G04250, ONIVA09G07130,
ONIVA06G31190, ONIVA08G13040, ONIVA07G17860, ONIVA04G27560, ONIVA12G12250, ONIVA03G32600, ONIVA03G10620, ONIVA05G17770, ONIVA02G16850, ONIVA03G43700, ONIVA03G43380, ONIVA08G20880, ONIVA07G23530, ONIVA11G04200, ONIVA09G17120, ONIVA06G28240, ONIVA07G05960, ONIVA10G08090, ONIVA05G22230, ONIVA12G10810, ONIVA03G23360, ONIVA05G09600, ONIVA05G23470, ONIVA04G14960, ONIVA02G39930,
ONIVA01G16940, ONIVA12G11560, ONIVA05G01630, ONIVA11G11770, ONIVA06G08240, ONIVA01G09180, ONIVA01G34530, ONIVA02G11600, ONIVA03G22000, ONIVA07G10020, ONIVA08G19840, ONIVA05G14370, ONIVA07G16350, ONIVA06G23390, ONIVA12G09820, ONIVA03G18690, ONIVA12G12240, ONIVA03G29570, ONIVA01G08490, ONIVA07G21060, ONIVA03G23840, ONIVA07G13150, ONIVA06G01180, ONIVA03G05100, ONIVA03G43620,
ONIVA04G08450, ONIVA08G05970, ONIVA07G11610, ONIVA08G15630, ONIVA05G13760, ONIVA06G01630, ONIVA03G08430, ONIVA02G39910, ONIVA04G15900, ONIVA01G11360, ONIVA03G09230, EPlONIG00000001141, ONIVA01G48380, ONIVA11G06490, ONIVA12G13410, ONIVA12G18430, ONIVA08G08910, ONIVA04G16700, ONIVA12G06480, ONIVA05G01230, ONIVA03G31940, ONIVA11G15680, ONIVA04G06250, ONIVA09G14220, ONIVA05G14110,
ONIVA11G09810, ONIVA09G20700, ONIVA04G07020, ONIVA05G21410, ONIVA11G09470, ONIVA06G31120, ONIVA07G21370, ONIVA01G01150, ONIVA06G05720, ONIVA05G28080, ONIVA03G02450, ONIVA06G06050, ONIVA05G14220, ONIVA01G31060, ONIVA07G22060, ONIVA01G43470, EPlONIG00000000945, ONIVA03G28880, ONIVA05G12940, ONIVA09G10020, ONIVA03G24060, ONIVA02G11340, ONIVA04G21470, ONIVA08G01510, ONIVA01G41610,
ONIVA10G03120, ONIVA01G09730, ONIVA04G11840, ONIVA10G14900, ONIVA01G24720, ONIVA04G18380, ONIVA01G21790, ONIVA12G13100, ONIVA07G16400, ONIVA08G09710, ONIVA08G00350, ONIVA11G17310, ONIVA10G00290, ONIVA05G03450, ONIVA03G20380, ONIVA11G13160, ONIVA11G10480, ONIVA07G23830, ONIVA01G35640, ONIVA05G11730, ONIVA01G44810, ONIVA04G11100, ONIVA04G26120, ONIVA12G01590, ONIVA01G25280,
ONIVA07G26810, ONIVA10G08480, ONIVA07G07030, ONIVA03G31650, ONIVA02G14290, ONIVA05G20990, ONIVA07G26620, ONIVA11G10320, ONIVA07G18660, ONIVA08G24070, ONIVA04G02900, ONIVA01G51230, ONIVA12G16530, ONIVA05G13520, ONIVA12G04400, ONIVA05G07260, ONIVA02G09900, ONIVA01G51840, ONIVA09G18280, ONIVA01G09060, ONIVA06G07990, ONIVA07G14710, ONIVA09G04090, ONIVA02G29390, ONIVA04G11590,
ONIVA05G13860, ONIVA08G24240, ONIVA03G08920, ONIVA01G37810, ONIVA05G28460, ONIVA11G08780, ONIVA01G15340, ONIVA03G38230, EPlONIG00000000942, ONIVA07G13220, ONIVA08G23050, ONIVA03G27080, ONIVA04G10510, ONIVA05G24940, ONIVA05G25230, ONIVA03G01630, ONIVA10G22090, ONIVA11G22950, ONIVA03G26000, ONIVA10G19070, ONIVA02G13920, ONIVA02G05500, ONIVA09G07180, ONIVA03G40510, ONIVA01G43510,
ONIVA08G22940, ONIVA06G29900, ONIVA09G03650, ONIVA11G19710, ONIVA06G28660, ONIVA02G37680, ONIVA06G18340, ONIVA04G08400, ONIVA05G16760, ONIVA05G26440, ONIVA09G12190, ONIVA03G28620, ONIVA11G21730, ONIVA06G05990, ONIVA09G04760, ONIVA11G05630, ONIVA02G04240, ONIVA10G20190, ONIVA01G13750, ONIVA06G28290, ONIVA02G07150, ONIVA02G29910, ONIVA03G07000, ONIVA01G30020, ONIVA11G16480,
ONIVA08G11530, ONIVA04G15610, ONIVA01G39800, ONIVA01G45810, ONIVA01G00420, ONIVA06G10840, ONIVA10G15300, ONIVA11G08470, ONIVA03G12700, ONIVA01G27170, ONIVA08G05940, ONIVA05G06560, ONIVA07G24970, ONIVA10G01230, ONIVA01G37850, ONIVA02G11620, ONIVA07G03210, ONIVA08G02350, ONIVA03G23380, ONIVA07G05720, ONIVA08G23430, ONIVA02G08330, ONIVA07G24120, ONIVA06G12810, ONIVA02G37030,
ONIVA06G16430, ONIVA02G35070, ONIVA01G14530, ONIVA06G25860, ONIVA10G20500, ONIVA11G06350, ONIVA04G23940, ONIVA01G46770, ONIVA01G38250, ONIVA05G23180, ONIVA04G11890, ONIVA04G18690, ONIVA05G02890, ONIVA06G06350, ONIVA01G02530, EPlONIG00000000542, ONIVA09G18900, ONIVA11G17360, ONIVA03G34920, ONIVA02G39900, ONIVA10G16010, ONIVA06G02840, ONIVA06G23300, ONIVA02G33690, ONIVA02G09590,
ONIVA08G26510, ONIVA02G35660, ONIVA03G35000, ONIVA02G09380, ONIVA05G11630, ONIVA10G21860, ONIVA09G09470, ONIVA07G13650, ONIVA01G44020, ONIVA10G01210, ONIVA02G22910, ONIVA05G24010, ONIVA10G01310, ONIVA08G25520, ONIVA05G18380, ONIVA03G30570, ONIVA08G09950, ONIVA04G21110, ONIVA08G10440, ONIVA04G28550, ONIVA02G25420, ONIVA07G26830, ONIVA10G00590, ONIVA02G06000, ONIVA10G03850,
ONIVA05G18460, ONIVA03G24420, ONIVA03G16950, ONIVA05G19530, ONIVA06G02760, ONIVA04G02180, ONIVA06G06280, ONIVA09G13020, ONIVA07G17520, ONIVA04G02590, ONIVA08G22140, EPlONIG00000000967, ONIVA05G08400, ONIVA08G11240, ONIVA05G29180, ONIVA05G13850, ONIVA06G09220, ONIVA01G12000, ONIVA10G10920, ONIVA06G28510, ONIVA06G20010, ONIVA07G12290, ONIVA04G17660, ONIVA01G06930, ONIVA02G09290,
ONIVA03G03940, ONIVA05G29390, ONIVA03G22010, ONIVA03G06180, ONIVA05G15190, ONIVA10G21480, ONIVA01G13980, ONIVA03G41490, ONIVA01G37460, ONIVA03G35170, ONIVA07G20230, ONIVA02G23300, ONIVA05G13950, ONIVA03G35470, ONIVA12G10030, ONIVA01G04750, ONIVA12G00080, ONIVA03G06350, ONIVA12G16860, ONIVA01G06410, ONIVA07G20350, ONIVA06G28050, ONIVA01G10930, ONIVA12G18270, ONIVA02G37930,
ONIVA05G28950, ONIVA06G28260, ONIVA06G11230, ONIVA05G05960, ONIVA04G11570, ONIVA06G02110, ONIVA05G24390, ONIVA03G30310, ONIVA02G30100, ONIVA01G02590, ONIVA06G11390, ONIVA10G10640, ONIVA05G22000, ONIVA06G09760, ONIVA05G05450, ONIVA05G28250, ONIVA01G35270, ONIVA12G03330, ONIVA10G08300, ONIVA05G23100, ONIVA10G11640, ONIVA01G06840, ONIVA12G10620, ONIVA03G31190, ONIVA11G12430,
ONIVA11G14810, ONIVA12G08570, ONIVA01G07670, ONIVA07G25620, ONIVA01G42160, ONIVA12G10180, ONIVA09G05450, ONIVA01G49250, ONIVA12G04810, ONIVA06G06300, ONIVA11G03030, ONIVA05G02910, ONIVA01G44090, ONIVA05G18750, ONIVA01G09550, ONIVA03G13380, ONIVA08G22040, ONIVA09G16560, ONIVA01G03210, ONIVA02G01500, ONIVA03G11780, ONIVA01G10190, ONIVA02G28870, ONIVA06G28910, ONIVA05G19710,
ONIVA02G16420, ONIVA02G12160, ONIVA07G07180, ONIVA06G22760, ONIVA01G04250, ONIVA01G21520, ONIVA08G07890, ONIVA06G25240, ONIVA04G06510, ONIVA01G03020, ONIVA01G26770, ONIVA08G25710, ONIVA01G35720, ONIVA02G02710, ONIVA04G04390, ONIVA10G06240, ONIVA03G39520, ONIVA08G23450, ONIVA02G21180, ONIVA09G13720, ONIVA06G21660, ONIVA09G14120, ONIVA12G02500, ONIVA06G05700, ONIVA01G31940,
ONIVA07G22490, ONIVA10G06920, ONIVA03G33620, ONIVA02G40830, ONIVA02G38350, ONIVA03G30220, ONIVA11G22570, ONIVA04G13620, ONIVA08G08000, ONIVA03G37580, ONIVA07G05110, ONIVA04G03200, ONIVA03G06210, ONIVA02G38040, ONIVA08G13980, ONIVA10G22040, ONIVA06G18730, ONIVA09G00640, ONIVA07G03670, ONIVA01G30550, ONIVA03G24330, ONIVA06G15700, ONIVA06G25040, ONIVA03G20340, ONIVA11G10420,
ONIVA08G16180, ONIVA01G17950, ONIVA10G02470, ONIVA02G19910, ONIVA07G23730, ONIVA05G05290, ONIVA10G06370, EPlONIG00000001525, ONIVA08G11560, ONIVA01G09650, ONIVA08G17500, ONIVA03G27950, ONIVA07G01270, ONIVA01G31340, ONIVA03G33970, ONIVA05G27750, ONIVA01G10700, ONIVA10G00010, ONIVA06G20670, ONIVA05G01260, ONIVA01G18290, ONIVA03G41310, ONIVA11G23070, ONIVA06G13580, ONIVA09G15840,
ONIVA07G10230, ONIVA03G21200, ONIVA04G08430, ONIVA04G05550, ONIVA10G03400, ONIVA05G16370, ONIVA03G01710, ONIVA12G02780, ONIVA01G38030, ONIVA01G16420, ONIVA03G38520, ONIVA11G20320, ONIVA06G13950, ONIVA04G24210, ONIVA01G00810, ONIVA06G07320, ONIVA02G03310, ONIVA06G11270, ONIVA08G22790, ONIVA01G25340, ONIVA03G15600, ONIVA08G05740, ONIVA06G03640, ONIVA02G08690, ONIVA05G07190,
ONIVA08G26200, ONIVA04G00640, ONIVA10G21600, ONIVA03G13060, ONIVA06G07690, ONIVA01G41950, ONIVA11G04170, ONIVA08G23200, ONIVA04G03710, ONIVA05G02870, ONIVA02G09030, ONIVA08G09540, ONIVA08G24590, ONIVA03G40580, ONIVA08G23440, ONIVA05G09030, ONIVA07G21160, ONIVA10G14650, ONIVA08G09350, ONIVA04G13960, ONIVA04G24500, ONIVA08G11010, ONIVA10G02650, ONIVA01G18500, ONIVA12G15700,
ONIVA07G15930, ONIVA09G00220, ONIVA10G10460, ONIVA06G18330, ONIVA01G37360, ONIVA01G49950, ONIVA11G00510, ONIVA03G03200, ONIVA02G32530, ONIVA07G22430, ONIVA01G36610, ONIVA09G19910, ONIVA05G06960, ONIVA11G12680, ONIVA04G20290, ONIVA03G37460, ONIVA08G20030, ONIVA12G12210, ONIVA01G39990, ONIVA01G17450, ONIVA01G03270, ONIVA03G25780, ONIVA03G06510, ONIVA02G23670, ONIVA07G11120,
ONIVA05G22670, ONIVA09G15240, ONIVA06G17670, ONIVA09G05390, ONIVA03G13940, ONIVA01G11930, ONIVA03G27310, ONIVA10G14060, ONIVA02G23220, ONIVA06G02820, ONIVA01G09850, EPlONIG00000001795, ONIVA03G16230, ONIVA07G10560, ONIVA03G04690, ONIVA05G22220, ONIVA02G39650, ONIVA12G01560, ONIVA04G02730, ONIVA12G12200, ONIVA07G25000, ONIVA04G02520, ONIVA12G12230, ONIVA04G21680, ONIVA10G05320,
ONIVA01G21730, ONIVA06G19610, ONIVA08G22710, ONIVA09G04210, ONIVA04G30030, ONIVA05G11470, ONIVA05G10580, ONIVA04G22700, ONIVA03G08200, ONIVA01G17050, ONIVA04G15290, ONIVA06G09180, ONIVA10G16690, ONIVA05G10990, ONIVA04G05520, ONIVA09G15390, ONIVA02G24180, ONIVA07G14370, ONIVA02G11950, ONIVA08G22260, ONIVA04G02700, ONIVA03G32520, ONIVA03G15410, ONIVA03G02270, ONIVA12G00240,
ONIVA03G12460, ONIVA11G00950, ONIVA02G36490, ONIVA09G04070, ONIVA02G06370, ONIVA07G16750, ONIVA05G06920, ONIVA04G22340, ONIVA03G14950, ONIVA06G18790, ONIVA10G20970, ONIVA03G36470, ONIVA06G15540, ONIVA11G13930, ONIVA07G00590, ONIVA07G23350, ONIVA11G01050, ONIVA04G28660, ONIVA04G08320, ONIVA03G22150, ONIVA10G12180, ONIVA07G07510, ONIVA06G09790, ONIVA08G10340, ONIVA04G17220,
ONIVA09G09590, ONIVA01G08990, ONIVA02G16200, ONIVA06G03570, ONIVA11G19470, ONIVA02G16160, ONIVA01G24220, ONIVA09G14520, ONIVA10G00060, ONIVA09G09620, ONIVA11G11200, ONIVA07G14380, ONIVA11G03150, ONIVA06G18470, ONIVA04G15620, ONIVA09G07480, ONIVA12G03820, ONIVA01G28950, ONIVA04G19620, ONIVA03G05110, ONIVA04G23280, ONIVA04G17780, ONIVA08G15990, ONIVA07G02220, ONIVA06G23260,
ONIVA03G04890, ONIVA04G03650, ONIVA04G18630, ONIVA04G15030, ONIVA01G33840, ONIVA11G19980, ONIVA07G22800, ONIVA08G06660, ONIVA02G00850, ONIVA05G29970, ONIVA12G07840, ONIVA08G26820, ONIVA03G37750, ONIVA12G06740, ONIVA09G14790, ONIVA02G38330, ONIVA08G06320, ONIVA01G26140, ONIVA03G37510, ONIVA05G12270, ONIVA12G06250, ONIVA06G22330, ONIVA08G16510, ONIVA04G21330, ONIVA03G12180,
ONIVA04G25450, ONIVA07G22820, ONIVA06G24900, ONIVA01G09340, ONIVA04G13020, ONIVA03G01100, ONIVA11G12630, ONIVA01G34650, ONIVA02G00010, ONIVA07G14360, ONIVA12G16580, ONIVA11G04370, ONIVA12G10170, ONIVA03G34420, ONIVA10G09670, ONIVA10G11500, ONIVA05G09390, ONIVA02G22430, ONIVA05G09150, ONIVA06G26630, ONIVA08G19810, ONIVA05G03660, ONIVA09G09850, ONIVA02G37300, ONIVA03G15030,
ONIVA02G15950, ONIVA01G02320, ONIVA06G20230, ONIVA01G12490, ONIVA05G13140, ONIVA04G10760, ONIVA02G38370, ONIVA02G26960, ONIVA01G33020, ONIVA03G11390, ONIVA01G13020, ONIVA05G26160, ONIVA10G08880, ONIVA02G40630, ONIVA05G08480, ONIVA11G08840, ONIVA01G27050, ONIVA01G35510, ONIVA08G02640, ONIVA01G06390, ONIVA08G21600, ONIVA02G06120, ONIVA03G36180, ONIVA09G00090, ONIVA08G22990
